L-kynurenine degradation in Acidovorax kalamii

Class: Amino-acid degradation. Proteins placed by automatic annotation (unreviewed entries).

Sub-pathway: L-alanine and anthranilate from L-kynurenine
Step 1 of 1: kynureninase (EC 3.7.1.3). Genes: kynU (CBY09_07655, A0A235ENN1)
  3-hydroxy-L-kynurenine + H2O = 3-hydroxyanthranilate + L-alanine + H(+) [RHEA:25143]
  L-kynurenine + H2O = anthranilate + L-alanine + H(+) [RHEA:16813]
